Organism: Cryomyces minteri. Proteins placed by automatic annotation (unreviewed entries).

Sub-pathway: CDP-diacylglycerol from sn-glycerol 3-phosphate
Step 3 of 3: phosphatidate cytidylyltransferase (EC 2.7.7.41). Genes: B0A49_05365 (A0A4U0XG96)
  a 1,2-diacyl-sn-glycero-3-phosphate + CTP + H(+) = a CDP-1,2-diacyl-sn-glycerol + diphosphate [RHEA:16229]

Not placed at a step:
Other members. Genes: B0A49_01148 (A0A4U0XVP0)

Pathway: CDP-diacylglycerol biosynthesis (phospholipid metabolism) in Cryomyces minteri.
